One subsystem of EMBL GEMs Mesorhizobium australicum B5P, a genome-scale metabolic model of Mesorhizobium australicum B5P: 3 reactions and 1 gene.
The model file names no subsystems; reactions are grouped by the subsystem or pathway that their identifiers have in BiGG, VMH, KEGG or MetaCyc, so a group may be only a fragment of its pathway.

1. FMN dependent monooxygenase  hexanesulfonate
   O2 + Flavin mononucleotide reduced + Hexanesulfonate => FMN + H+ + H2O + Sulfite + Hexanal  (cytosol)

2. Sulfite reductase  NADPH2, EC 1.8.1.2
   4 H+ + 3 NADPH + Sulfite => 3 H2O + Hydrogen sulfide + 3 NADP+  (cytosol)
   Genes: WP_085463331.1

3. FMN dependent monooxygenase  taurine
   O2 + Taurine + Flavin mononucleotide reduced => FMN + H+ + H2O + Sulfite + Aminoacetaldehyde  (cytosol)

Subsystem: Phosphate and sulfur